Acetyl-CoA biosynthesis in Hymenobacter metallilatus

Class: Metabolic intermediate biosynthesis. Proteins placed by automatic annotation (unreviewed entries).

Sub-pathway: acetyl-CoA from acetate
Step 1 of 2: acetate kinase (EC 2.7.2.1). Genes: ackA (EI290_05245, A0A428JS38)
  acetate + ATP = acetyl phosphate + ADP [RHEA:11352]
Step 2 of 2: phosphate acetyltransferase (EC 2.3.1.8). Genes: EI290_05265 (A0A428JRY3)
  acetyl-CoA + phosphate = acetyl phosphate + CoA [RHEA:19521]
